One subsystem of Path2Models BMID000000141261, a genome-scale metabolic model of Drosophila grimshawi: 8 reactions and 4 genes.
The model assigns no subsystems; reactions are grouped by the KEGG pathway of their KEGG reaction, so a group may be only a fragment of its pathway. Arrows are two-way because the pipeline did not curate directions.

- 2-oxoglutarate + L-phenylalanine ⇌ keto-phenylpyruvate + L-glutamate in the intracellular. L-Phenylalanine:2-oxoglutarate aminotransferase (EC 2.6.1.1, 2.6.1.24, 2.6.1.42, 2.6.1.5, 2.6.1.57, 2.6.1.58, 2.6.1.60, 2.6.1.7, 2.6.1.9), encoded by Tat or Got1 or Got2. KEGG R00694.
- 2-oxoglutarate + L-tyrosine zwitterion ⇌ 3-(4-hydroxyphenyl)pyruvate + L-glutamate in the intracellular. L-tyrosine:2-oxoglutarate aminotransferase (EC 2.6.1.1, 2.6.1.5, 2.6.1.57, 2.6.1.9), encoded by Tat or Got1 or Got2. KEGG R00734.
- H(+) + H2O + dioxygen + L-tyrosine zwitterion ⇌ H(+) + NH4(+) + 3-(4-hydroxyphenyl)pyruvate + hydrogen peroxide in the intracellular. L-Tyrosine:oxygen oxidoreductase (deaminating) (EC 1.4.3.2), encoded by Tat or Got1 or Got2. KEGG R00729.
- pyruvate + L-tyrosine zwitterion ⇌ 3-(4-hydroxyphenyl)pyruvate + L-alanine zwitterion in the intracellular. L-tyrosine:pyruvate aminotransferase (EC 2.6.1.58), encoded by Tat or Got1 or Got2. KEGG R09254.
- pyruvate + L-phenylalanine ⇌ keto-phenylpyruvate + L-alanine zwitterion in the intracellular. L-phenylalanine:pyruvate aminotransferase (EC 2.6.1.58), encoded by Tat or Got1 or Got2. KEGG R00692.
- H2O + NAD(+) + L-phenylalanine ⇌ H(+) + NADH(2-) + NH4(+) + keto-phenylpyruvate in the intracellular. L-phenylalanine:NAD+ oxidoreductase (deaminating) (EC 1.4.1.20, 1.4.1.9), encoded by Tat or Got1 or Got2. KEGG R00688.
- H2O + dioxygen + L-phenylalanine ⇌ NH4(+) + keto-phenylpyruvate + hydrogen peroxide in the intracellular. L-Phenylalanine:oxygen oxidoreductase (deaminating) (EC 1.4.3.2), encoded by Tat or Got1 or Got2. KEGG R00689.
- 5,6,7,8-tetrahydrobiopterin + dioxygen + L-phenylalanine ⇌ H2O + D-erythro-7,8-dihydrobiopterin + L-tyrosine zwitterion in the intracellular. L-Phenylalanine,tetrahydrobiopterin:oxygen oxidoreductase (4-hydroxylating) (EC 1.14.16.1), encoded by LOC6556478. KEGG R01795.

Subsystem: Phenylalanine, tyrosine and tryptophan biosynthesis